Pathway: Glycosaminoglycan biosynthesis - chondroitin sulfate / dermatan sulfate - Podarcis muralis (common wall lizard)
KEGG pathway pmua00532
Organism: Podarcis muralis (common wall lizard) (Eukaryotes > Animals > Reptiles > Squamata)
Derived from the reference map by orthology, which does not show that the pathway is active here.
Class: Metabolism > Glycan biosynthesis and metabolism

Glycosaminoglycan biosynthesis, linkage tetrasaccharide (module M00057, complete in this genome):
1) [Protein]-L-serine => (Xyl)1 (Ser)1. UDP-D-xylose + [Protein]-L-serine <=> UDP + G00154 (R05925, EC 2.4.2.26). Catalysed by protein xylosyltransferase: XYLT1 (114584897), XYLT2 (114590565).
2) (Xyl)1 (Ser)1 => (Gal)1 (Xyl)1 (Ser)1. UDP-D-galactose + G00154 <=> UDP + G00155 (R05926, EC 2.4.1.133). Catalysed by xylosylprotein 4-beta-galactosyltransferase: B4GALT7 (114591462).
3) (Gal)1 (Xyl)1 (Ser)1 => (Gal)2 (Xyl)1 (Ser)1. UDP-D-galactose + G00155 <=> UDP + G00156 (R05927, EC 2.4.1.134). Catalysed by galactosylxylosylprotein 3-beta-galactosyltransferase: B3GALT6 (114602507).
4) (Gal)2 (Xyl)1 (Ser)1 => (Gal)2 (GlcA)1 (Xyl)1 (Ser)1. UDP-D-glucuronate + G00156 <=> UDP + G00157 (R05928, EC 2.4.1.135). Catalysed by galactosylgalactosylxylosylprotein 3-beta-glucuronosyltransferase 3: B3GAT3 (114586454).

Glycosaminoglycan biosynthesis, chondroitin sulfate backbone (module M00058, complete in this genome):
1) (Gal)2 (GlcA)1 (Xyl)1 (Ser)1 => (Gal)2 (GalNAc)1 (GlcA)1 (Xyl)1 (Ser)1. UDP-N-acetyl-D-galactosamine + G00157 <=> UDP + G00158 (R05929, EC 2.4.1.174). Catalysed by chondroitin sulfate N-acetylgalactosaminyltransferase 1/2: CSGALNACT1 (114581524), CSGALNACT2 (114597096).
2) (Gal)2 (GalNAc)1 (GlcA)1 (Xyl)1 (Ser)1 => (Gal)2 (GalNAc)1 (GlcA)2 (Xyl)1 (Ser)1. UDP-D-glucuronate + G00158 <=> UDP + G00159 (R05931, EC 2.4.1.226). Catalysed by chondroitin polymerizing factor: CHPF (114602573); chondroitin polymerizing factor 2: CHPF2 (114607275); chondroitin sulfate synthase: CHSY1 (114583955), CHSY3 (114606314).
3) (Gal)2 (GalNAc)1 (GlcA)2 (Xyl)1 (Ser)1 => (Gal)2 (GalNAc)2 (GlcA)2 (Xyl)1 (Ser)1. UDP-N-acetyl-D-galactosamine + G00159 <=> UDP + G00160 (R05932, EC 2.4.1.175). Catalysed by chondroitin polymerizing factor: CHPF; chondroitin sulfate synthase: CHSY1, CHSY3.

Further reactions:
  Chondroitin <=> Dermatan (R04104, EC 5.1.3.19). Catalysed by chondroitin-glucuronate 5-epimerase: DSE (114594067), DSEL (114600776).

Other genes on the map:
  CHST11 (114604915): carbohydrate sulfotransferase 11 isoform X1 [K01017; EC 2.8.2.5]
  CHST3 (114597210): carbohydrate sulfotransferase 3 isoform X1 [K01020; EC 2.8.2.17]
  UST (114594234): dermatan/chondrotin sulfate uronyl 2-O-sulfotransferase UST [K03193; EC 2.8.2.-]
  CHST12 (114584468): carbohydrate sulfotransferase 12 [K04742; EC 2.8.2.5]
  CHST7 (114596345): LOW QUALITY PROTEIN: carbohydrate sulfotransferase 7 [K04743; EC 2.8.2.17]
  CHST13 (114591753): carbohydrate sulfotransferase 13 [K07779; EC 2.8.2.5]
  CHST14 (114585558): carbohydrate sulfotransferase 14 [K08105; EC 2.8.2.35]
  CHST15 (114597401): carbohydrate sulfotransferase 15 [K08106; EC 2.8.2.33]

Modules complete in this genome:
  Glycosaminoglycan biosynthesis, linkage tetrasaccharide (M00057)
  Glycosaminoglycan biosynthesis, chondroitin sulfate backbone (M00058)
